Carbapenem biosynthesis - Ligilactobacillus animalis
KEGG pathway lani00332
Organism: Ligilactobacillus animalis (Prokaryotes > Bacteria > Bacilli > Ligilactobacillus)
The steps and any description are KEGG's general ones. This genome's genes are matched to them by orthology.
Only part of this genome's gene assignments is listed here.
Class: Metabolism > Biosynthesis of other secondary metabolites

[Reactions]
L-Glutamate => L-Glutamyl 5-phosphate. ATP + L-Glutamate <=> ADP + L-Glutamyl 5-phosphate (R00239, EC 2.7.2.11). Catalysed by glutamate 5-kinase: proB (FAX13_01140).
